Chromatin organisation > nucleosome remodeling > ISWI chromatin remodeling complexes > ISWI-CDD complex > component DDW
Spirodela polyrhiza, MapMan bin assignment (PLAZA 5.0)

Identifier: 12.4.2.4.2
Parent bin: Chromatin organisation > nucleosome remodeling > ISWI chromatin remodeling complexes > ISWI-CDD complex

Genes assigned to this bin (1):
- Spipo4G0072500
